Inositol phosphate metabolism - Haemaphysalis longicornis (longhorned tick)
KEGG pathway hlg00562
Organism: Haemaphysalis longicornis (longhorned tick) (Eukaryotes > Animals > other Arthropods > Chelicerates)
Derived from the reference map by orthology, which does not show that the pathway is active here.
Only part of this genome's gene assignments is listed here.
Class: Metabolism > Carbohydrate metabolism

Inositol phosphate metabolism, PI=> PIP2 => Ins(1,4,5)P3 => Ins(1,3,4,5)P4 (module M00130, partly present)
1) 1-Phosphatidyl-D-myo-inositol => 1-Phosphatidyl-1D-myo-inositol 4-phosphate. ATP + 1-Phosphatidyl-D-myo-inositol <=> ADP + 1-Phosphatidyl-1D-myo-inositol 4-phosphate (R03361, EC 2.7.1.67). Catalysed by phosphatidylinositol 4-kinase B: Fwd (144152177).
2) 1-Phosphatidyl-1D-myo-inositol 4-phosphate => 1-Phosphatidyl-D-myo-inositol 4,5-bisphosphate. Reaction R03469.
3) 1-Phosphatidyl-D-myo-inositol 4,5-bisphosphate => D-myo-Inositol 1,4,5-trisphosphate. 1-Phosphatidyl-D-myo-inositol 4,5-bisphosphate + H2O <=> D-myo-Inositol 1,4,5-trisphosphate + 1,2-Diacyl-sn-glycerol (R03435, EC 3.1.4.11). Catalysed by phosphatidylinositol phospholipase C, gamma-1: Sl (144155260); phosphatidylinositol phospholipase C, beta: Plc21c (144164194), Norpa (144164297).
4) D-myo-Inositol 1,4,5-trisphosphate => 1D-myo-Inositol 1,3,4,5-tetrakisphosphate. Reaction R03433.

Further reactions
  1-Phosphatidyl-D-myo-inositol => Inositol 1-phosphate. 1-Phosphatidyl-D-myo-inositol + H2O <=> Inositol 1-phosphate + 1,2-Diacyl-sn-glycerol (R03332, EC 3.1.4.11). Catalysed by phosphatidylinositol phospholipase C, gamma-1: Sl; phosphatidylinositol phospholipase C, beta: Plc21c, Norpa.
  Glycerone phosphate => D-Glyceraldehyde 3-phosphate. D-Glyceraldehyde 3-phosphate <=> Glycerone phosphate (R01015, EC 5.3.1.1). Catalysed by triosephosphate isomerase (TIM): Tpi (144144362).
  1-Phosphatidyl-D-myo-inositol => 1-Phosphatidyl-1D-myo-inositol 3-phosphate. ATP + 1-Phosphatidyl-D-myo-inositol <=> ADP + 1-Phosphatidyl-1D-myo-inositol 3-phosphate (R03362, EC 2.7.1.137). Catalysed by phosphatidylinositol 3-kinase: Pi3k59f (144169922).
  1-Phosphatidyl-D-myo-inositol 4,5-bisphosphate => 1-Phosphatidyl-1D-myo-inositol 4-phosphate. 1-Phosphatidyl-D-myo-inositol 4,5-bisphosphate + H2O <=> 1-Phosphatidyl-1D-myo-inositol 4-phosphate + Orthophosphate (R04404, EC 3.1.3.36). Catalysed by synaptojanin: Synj (144162748).
  1-Phosphatidyl-D-myo-inositol 4,5-bisphosphate => Phosphatidylinositol-3,4,5-trisphosphate. ATP + 1-Phosphatidyl-D-myo-inositol 4,5-bisphosphate <=> ADP + Phosphatidylinositol-3,4,5-trisphosphate (R04545, EC 2.7.1.153). Catalysed by phosphatidylinositol-4,5-bisphosphate 3-kinase catalytic subunit alpha/beta/delta: 144144661.
  Phosphatidylinositol-3,4,5-trisphosphate => 1-Phosphatidyl-1D-myo-inositol 3,4-bisphosphate. Phosphatidylinositol-3,4,5-trisphosphate + H2O <=> 1-Phosphatidyl-1D-myo-inositol 3,4-bisphosphate + Orthophosphate (R09827, EC 3.1.3.36). Catalysed by synaptojanin: Synj.
  D-Glucose 6-phosphate <=> 1D-myo-Inositol 3-phosphate (R07324, EC 5.5.1.4). Catalysed by myo-inositol-1-phosphate synthase: Inos (144147654).
